Transport in Lysobacter arseniciresistens ZS79
Subsystem of EMBL GEMs Lysobacter arseniciresistens ZS79, a genome-scale metabolic model of Lysobacter arseniciresistens ZS79. It holds 39 reactions and 23 genes.
The model file names no subsystems; reactions are grouped by the subsystem or pathway that their identifiers have in BiGG, VMH, KEGG or MetaCyc, so a group may be only a fragment of its pathway.

1. 2 Phosphoglycolate transport inout via proton symport (2PGLYCt6)
   H+ [extracellular space] + 2-Phosphoglycolate [extracellular space] <-> 2-Phosphoglycolate [cytosol] + H+ [cytosol]

2. 4 aminobenzoate extracellular to cytosol (ABZtex)
   4-Aminobenzoate [extracellular space] <-> 4-Aminobenzoate [cytosol]

3. Acetoin transport via ABC system (ACTNabc)
   ATP [cytosol] + H2O [cytosol] + R Acetoin [extracellular space] -> ADP [cytosol] + H+ [cytosol] + Phosphate [cytosol] + R Acetoin [cytosol]

4. Adenosine transport in via proton symport (ADNt2)
   Adenosine [extracellular space] + H+ [extracellular space] -> Adenosine [cytosol] + H+ [cytosol]
   Genes: WP_036207583.1

5. L aspartate reversible transport via proton symport (ASPt2r)
   L-Aspartate [extracellular space] + H+ [extracellular space] <-> L-Aspartate [cytosol] + H+ [cytosol]
   Genes: WP_036211397.1

6. Calcium transport inout via proton antiporter (CAt4)
   Calcium [cytosol] + H+ [extracellular space] <-> H+ [cytosol] + Calcium [extracellular space]
   Genes: WP_036208101.1

7. Cadminum transport out via antiport (CD2t4)
   Cadmium [cytosol] + H+ [extracellular space] + Potassium [extracellular space] -> H+ [cytosol] + Potassium [cytosol] + Cadmium [extracellular space]
   Genes: WP_036209406.1

8. COAt
   CoA [extracellular space] <-> CoA [cytosol]

9. Cobalt (Co+2) transport via diffusion (extracellular to cytoplasm) (COBALTt5)
   Co2+ [cytosol] <-> Co2+ [extracellular space]
   Genes: WP_036209129.1

10. Copper export via ATPase (Cut1), EC 3.6.3.4
   ATP [cytosol] + Cu2+ [cytosol] + H2O [cytosol] -> ADP [cytosol] + H+ [cytosol] + Phosphate [cytosol] + Cu2+ [extracellular space]
   Genes: WP_036206403.1 or WP_081974730.1

11. Cytidine transport in via proton symport (CYTDt2)
   Cytidine [extracellular space] + H+ [extracellular space] -> Cytidine [cytosol] + H+ [cytosol]
   Genes: WP_036207583.1

12. Diacetyl transport out via proton antiport (DACTt3)
   H+ [extracellular space] + Diacetyl [cytosol] -> H+ [cytosol] + Diacetyl [extracellular space]

13. D-alanine transport via proton symport (DALAt2r)
   D-Alanine [extracellular space] + H+ [extracellular space] <-> D-Alanine [cytosol] + H+ [cytosol]
   Genes: WP_052101069.1 or WP_052101372.1

14. Dextrin transport in via proton symport (DEXTRINt2)
   H+ [extracellular space] + Dextrin [extracellular space] -> H+ [cytosol] + Dextrin [cytosol]

15. Ferric iron uptake, plasma membrane (FE3t)
   Fe3+ [extracellular space] -> Fe3+ [cytosol]
   Genes: WP_036211308.1

16. D-fructose transport via PEP:Pyr PTS (FRUpts)
   Phosphoenolpyruvate [cytosol] + D-Fructose [extracellular space] -> D-Fructose 1-phosphate [cytosol] + Pyruvate [cytosol]
   Genes: WP_036209261.1

17. L glutamate transport via proton symport  reversible (GLUt2r)
   L-Glutamate [extracellular space] + H+ [extracellular space] <-> L-Glutamate [cytosol] + H+ [cytosol]
   Genes: WP_036211397.1

18. Glycine betaine transport via proton symport, reversible (GLYBt2r)
   Glycine betaine [extracellular space] + H+ [extracellular space] <-> Glycine betaine [cytosol] + H+ [cytosol]

19. Hexadecanoate transport via proton symport (HDCAt2pp)
   H+ [periplasm] + Hexadecanoate (n-C16:0) [periplasm] -> H+ [cytosol] + Hexadecanoate (n-C16:0) [cytosol]
   Genes: WP_036212503.1

20. Ydroxyphenylacetate transport in via proton symporter (HPACt2r)
   H+ [extracellular space] + 4-Hydroxyphenylacetate [extracellular space] <-> H+ [cytosol] + 4-Hydroxyphenylacetate [cytosol]

21. Inositol transport in via proton symport (INSTt2)
   H+ [extracellular space] + Myo-Inositol [extracellular space] <-> H+ [cytosol] + Myo-Inositol [cytosol]

22. Potassium transport via uniport (facilitated diffusion) (Kt1)
   Potassium [extracellular space] -> Potassium [cytosol]
   Genes: WP_036212452.1

23. L LACt3 (L_LACt3)
   L-Lactate [cytosol] + H+ [extracellular space] -> H+ [cytosol] + L-Lactate [extracellular space]
   Genes: WP_081975004.1

24. MALTHPabc
   ATP [cytosol] + H2O [cytosol] + Maltoheptaose [extracellular space] -> ADP [cytosol] + H+ [cytosol] + Maltoheptaose [cytosol] + Phosphate [cytosol]

25. MAN6P transport inout via proton symport (MAN6Pt6)
   H+ [extracellular space] + D-Mannose 6-phosphate [extracellular space] <-> H+ [cytosol] + D-Mannose 6-phosphate [cytosol]

26. Magnesium transport in/out via permease (no H+) (MGt5)
   Magnesium [extracellular space] -> Magnesium [cytosol]
   Genes: WP_036209129.1 or WP_036209278.1

27. Sodium proton antiporter (H:NA is 2) (NAt3_2)
   Sodium [cytosol] + 2 H+ [extracellular space] -> 2 H+ [cytosol] + Sodium [extracellular space]
   Genes: WP_052101436.1

28. Nickel transport via ABC system (NIabc), EC 3.6.3.24
   ATP [cytosol] + H2O [cytosol] + Nickel [extracellular space] -> ADP [cytosol] + H+ [cytosol] + Nickel [cytosol] + Phosphate [cytosol]

29. O-antigen unit (O5) translocase (OAO5t3pp)
   H+ [periplasm] + Undecaprenyl diphosphate galactose-rhamnose-mannose-abequose-acetyl [cytosol] -> H+ [cytosol] + Undecaprenyl diphosphate galactose-rhamnose-mannose-abequose-acetyl [periplasm]

30. O-antigen unit (O5) translocase (OAO5t3ex)
   Undecaprenyl diphosphate galactose-rhamnose-mannose-abequose-acetyl [periplasm] -> Undecaprenyl diphosphate galactose-rhamnose-mannose-abequose-acetyl [extracellular space]

31. Octadecanoate transport via proton symport (OCDCAt2pp)
   H+ [periplasm] + Octadecanoate (n-C18:0) [periplasm] -> H+ [cytosol] + Octadecanoate (n-C18:0) [cytosol]
   Genes: WP_081974766.1

32. Octadecenoate transport via proton symport (OCDCEAt2pp)
   H+ [periplasm] + Octadecenoate (n-C18:1) [periplasm] -> H+ [cytosol] + Octadecenoate (n-C18:1) [cytosol]
   Genes: WP_081974766.1

33. Phosphate transport via ABC system (PIabc), EC 3.6.3.27
   ATP [cytosol] + H2O [cytosol] + Phosphate [extracellular space] -> ADP [cytosol] + H+ [cytosol] + 2 Phosphate [cytosol]
   Genes: WP_036210487.1 and WP_036210491.1 and WP_036210494.1 and WP_052101355.1

34. O Phospho L serine transport in via proton symport (PSER_Lt6)
   H+ [extracellular space] + O-Phospho-L-serine [extracellular space] <-> H+ [cytosol] + O-Phospho-L-serine [cytosol]

35. Sulfate transport in via proton symport (SO4t2)
   H+ [extracellular space] + Sulfate [extracellular space] -> H+ [cytosol] + Sulfate [cytosol]
   Genes: WP_036210645.1

36. Sulfur diffusion (St)
   Sulfur [extracellular space] <-> Sulfur [cytosol]
   Genes: none (spontaneous)

37. Thymidine transport in via proton symport (THMDt2)
   H+ [extracellular space] + Thymidine [extracellular space] -> H+ [cytosol] + Thymidine [cytosol]
   Genes: WP_036207583.1

38. L threonine reversible transport via proton symport (THRt2r)
   H+ [extracellular space] + L-Threonine [extracellular space] <-> H+ [cytosol] + L-Threonine [cytosol]
   Genes: WP_036213065.1

39. Zinc transport out via antiport (ZN2t4)
   Zinc [cytosol] + H+ [extracellular space] + Potassium [extracellular space] -> H+ [cytosol] + Potassium [cytosol] + Zinc [extracellular space]
   Genes: WP_036209406.1

Genes: WP_036207583.1, WP_036211397.1, WP_036208101.1, WP_036209406.1, WP_036209129.1, WP_036206403.1, WP_081974730.1, WP_052101069.1, WP_052101372.1, WP_036211308.1, WP_036209261.1, WP_036212503.1, WP_036212452.1, WP_081975004.1, WP_036209278.1, WP_052101436.1, WP_081974766.1, WP_036210487.1, WP_036210491.1, WP_036210494.1, WP_052101355.1, WP_036210645.1, WP_036213065.1